MapMan bin: Secondary metabolism > phenolics > flavonoid biosynthesis
Species: Solanum tuberosum
Database: MapMan bin assignment (PLAZA 5.0)
Identifier: 9.2.2
Parent bin: Secondary metabolism > phenolics
Child terms with annotated genes: Secondary metabolism > phenolics > flavonoid biosynthesis > polyketide/acetate pathway (7); Secondary metabolism > phenolics > flavonoid biosynthesis > anthocyanidins (3); Secondary metabolism > phenolics > flavonoid biosynthesis > chalcones (10); Secondary metabolism > phenolics > flavonoid biosynthesis > flavones (2); Secondary metabolism > phenolics > flavonoid biosynthesis > dihydroflavonols (3); Secondary metabolism > phenolics > flavonoid biosynthesis > flavonols (1); Secondary metabolism > phenolics > flavonoid biosynthesis > flavonol glycosides (12); Secondary metabolism > phenolics > flavonoid biosynthesis > aurones (10); Secondary metabolism > phenolics > flavonoid biosynthesis > isoflavonoids (2)

Secondary metabolism > phenolics > flavonoid biosynthesis > polyketide/acetate pathway (7):
LOC102589894, LOC102592236, LOC102586340, LOC102578706, LOC102588338, PGSC0003DMG400026895, LOC102596746

Secondary metabolism > phenolics > flavonoid biosynthesis > anthocyanidins (3):
ANS DFR LOC102584577

Secondary metabolism > phenolics > flavonoid biosynthesis > chalcones (10):
- LOC102605087 (chalcone synthase J)
- LOC102585076 (F-box/kelch-repeat protein At1g23390)
- LOC102595874 (chalcone synthase J)
- LOC102595537 (chalcone synthase J)
- LOC102580017 (chalcone synthase 1B-like)
- PGSC0003DMG400008633
- CHS2 (chalcone synthase 2)
- LOC102600279 (chalcone synthase B)
- CHS1A (chalcone synthase 1a)
- LOC102590425 (chalcone synthase J)

Secondary metabolism > phenolics > flavonoid biosynthesis > flavones (2):
- LOC102604390 (2'-deoxymugineic-acid 2'-dioxygenase-like)
- LOC102590513 (naringenin,2-oxoglutarate 3-dioxygenase-like)

Secondary metabolism > phenolics > flavonoid biosynthesis > dihydroflavonols (3):
F3'H F3'5'H F3H

Secondary metabolism > phenolics > flavonoid biosynthesis > flavonols (1):
- FLS (flavonol synthase)

Secondary metabolism > phenolics > flavonoid biosynthesis > flavonol glycosides (12):
LOC102599059 LOC102580477 LOC102579214 LOC102583517 PGSC0003DMG400044149 LOC102584161 PGSC0003DMG400025876 LOC102598721 LOC102579535 PGSC0003DMG400024616 LOC102582853 LOC102579078

Secondary metabolism > phenolics > flavonoid biosynthesis > aurones (10):
LOC102580718, LOC102605738, PGSC0003DMG400018914, PGSC0003DMG400018916, PGSC0003DMG400018917, PGSC0003DMG400018919, PGSC0003DMG400018924, PGSC0003DMG400018925, PGSC0003DMG400029576, PPO

Secondary metabolism > phenolics > flavonoid biosynthesis > isoflavonoids (2):
- LOC102578634 (cytochrome P450 93A2-like)
- LOC102586757 (2-hydroxyisoflavanone dehydratase-like)
